A KEGG organism pathway
Organism: Corynebacterium frankenforstense (Prokaryotes > Bacteria > Actinomycetota > Corynebacterium)
Genes are placed on KEGG's reference pathway by orthology. The organism may not use every step.

[Reactions]
* L-Selenocysteine => L-Alanine + Hydrogen selenide. L-Selenocysteine + Reduced acceptor <=> Hydrogen selenide + L-Alanine + Acceptor (R03599, EC 4.4.1.16). Catalysed by cysteine desulfurase / selenocysteine lyase: CFRA_05575.
* Selenate => Adenylyl selenate. ATP + Selenate <=> Diphosphate + Adenylyl selenate (R04929, EC 2.7.7.4). Catalysed by sulfate adenylyltransferase subunit 1: CFRA_10750; sulfate adenylyltransferase subunit 2: CFRA_10755.
* L-Selenocysteine => L-Selenocystathionine. O-Phosphorylhomoserine + L-Selenocysteine <=> L-Selenocystathionine + Orthophosphate (R04944, EC 2.5.1.48). Catalysed by cystathionine gamma-synthase: CFRA_09350.
* L-Selenocystathionine => Selenohomocysteine. L-Selenocystathionine + H2O <=> Selenohomocysteine + Ammonia + Pyruvate (R04941, EC 4.4.1.13). Catalysed by cysteine-S-conjugate beta-lyase: CFRA_08785.
* Selenohomocysteine => L-Selenomethionine. Selenohomocysteine + 5-Methyltetrahydropteroyltri-L-glutamate <=> L-Selenomethionine + Tetrahydropteroyltri-L-glutamate (R09365, EC 2.1.1.14). Catalysed by 5-methyltetrahydropteroyltriglutamate--homocysteine methyltransferase: CFRA_05620, CFRA_07930, CFRA_11065.
* L-Selenomethionine => Selenomethionyl-tRNA(Met). ATP + L-Selenomethionine + tRNA(Met) <=> AMP + Diphosphate + Selenomethionyl-tRNA(Met) (R04773, EC 6.1.1.10). Catalysed by methionyl-tRNA synthetase: CFRA_03670.
* L-Selenocysteine => L-Selenocystathionine. O-Succinyl-L-homoserine + L-Selenocysteine <=> L-Selenocystathionine + Succinate (R04946, EC 2.5.1.48). Catalysed by cystathionine gamma-synthase: CFRA_09350.
* Selenite => Hydrogen selenide. Hydrogen selenide + 3 NADP+ + 3 H2O <=> Selenite + 3 NADPH + 5 H+ (R03596, EC 1.8.1.9). Catalysed by thioredoxin reductase (NADPH): CFRA_11515.
* Methylselenic acid => Methaneselenol. 2 NADPH + 2 H+ + Methylselenic acid <=> 2 NADP+ + 2 H2O + Methaneselenol (R09372, EC 1.8.1.9). Catalysed by thioredoxin reductase (NADPH): CFRA_11515.

[Other genes on the map]
* CFRA_04245: segregation protein

The pathway described above: Selenocompound metabolism - Corynebacterium frankenforstense
KEGG pathway cfk00450
Class: Metabolism > Metabolism of other amino acids
